Riboflavin biosynthesis in Sulfurimonas hongkongensis

Class: Cofactor biosynthesis. Proteins placed by automatic annotation (unreviewed entries).

Sub-pathway: 2-hydroxy-3-oxobutyl phosphate from D-ribulose 5-phosphate
Step 1 of 1: 3,4-dihydroxy-2-butanone-4-phosphate synthase (EC 4.1.99.12). Genes: ribB (M947_01000, T0JTT5), M947_10355 (T0KNF7)
  D-ribulose 5-phosphate = (2S)-2-hydroxy-3-oxobutyl phosphate + formate + H(+) [RHEA:18457]

Sub-pathway: 5-amino-6-(D-ribitylamino)uracil from GTP
Step 1 of 4: GTP cyclohydrolase II (EC 3.5.4.25). Genes: ribA (M947_06380, T0JNA8)
  GTP + 4 H2O = 2,5-diamino-6-hydroxy-4-(5-phosphoribosylamino)-pyrimidine + formate + 2 phosphate + 3 H(+) [RHEA:23704]

Sub-pathway: riboflavin from 2-hydroxy-3-oxobutyl phosphate and 5-amino-6-(D-ribitylamino)uracil
Step 1 of 2: 6,7-dimethyl-8-ribityllumazine synthase (EC 2.5.1.78). Genes: ribH (M947_06630, T0JFC0)
  (2S)-2-hydroxy-3-oxobutyl phosphate + 5-amino-6-(D-ribitylamino)uracil = 6,7-dimethyl-8-(1-D-ribityl)lumazine + phosphate + 2 H2O + H(+) [RHEA:26152]

Not placed at a step:
Other members. Genes: M947_09815 (T0KQG7)
